Guanine degradation in Lentilactobacillus sunkii DSM 19904

Class: Purine metabolism. Proteins placed by automatic annotation (unreviewed entries).

Sub-pathway: xanthine from guanine
Step 1 of 1: guanine deaminase (EC 3.5.4.3). Genes: FD17_GL001103 (A0A0R1L0V1)
  guanine + H2O + H(+) = xanthine + NH4(+) [RHEA:14665]
